MapMan bin: Protein translocation > nucleus > nucleocytoplasmic transport > nuclear pore complex (NPC) > nuclear basket > nucleoporin (NUA)
Species: Dioscorea dumetorum
Database: MapMan bin assignment (PLAZA 5.0)
Identifier: 23.5.1.1.5.2
Parent bin: Protein translocation > nucleus > nucleocytoplasmic transport > nuclear pore complex (NPC) > nuclear basket

Genes assigned to this bin (2):
- DDU294G0005
- DDU473G0074
